Organism: Pseudoxanthomonas indica. Proteins placed by automatic annotation (unreviewed entries).

Sub-pathway: GMP from XMP (L-Gln route)
Step 1 of 1: GMP synthase (glutamine-hydrolyzing) (EC 6.3.5.2). Genes: guaA (SAMN06296058_3479, A0A1T5M058)
  XMP + L-glutamine + ATP + H2O = GMP + L-glutamate + AMP + diphosphate + 2 H(+) [RHEA:11680]

Pathway: GMP biosynthesis (purine metabolism) in Pseudoxanthomonas indica.
